Protein homeostasis > ubiquitin-proteasome system > ubiquitin-fold protein conjugation > ubiquitin conjugation (ubiquitylation) > ubiquitin-ligase E3 activities > RING-domain E3 ligase activities > RING-H2-class ligase activities > BTL-subclass ligase
Anthoceros agrestis, MapMan bin assignment (PLAZA 5.0)

Identifier: 19.2.2.1.4.3.3.2
Parent bin: Protein homeostasis > ubiquitin-proteasome system > ubiquitin-fold protein conjugation > ubiquitin conjugation (ubiquitylation) > ubiquitin-ligase E3 activities > RING-domain E3 ligase activities > RING-H2-class ligase activities

Genes assigned to this bin (2):
- AagrBONN_evm.TU.Sc2ySwM_368.1483
- AagrBONN_evm.TU.Sc2ySwM_368.37
